Pathway: Virion - Hepatitis viruses - Thermogladius calderae
KEGG pathway thg03272
Organism: Thermogladius calderae (Prokaryotes > Archaea > Thermoproteota > Thermogladius)
The steps and any description are KEGG's general ones. This genome's genes are matched to them by orthology.
Class: Genetic Information Processing > Information processing in viruses

## Genes
- TCELL_0034: AAA ATPase, central domain protein [K12196]
